Organism: Cucumis sativus L.
Source: MapMan bin assignment (PLAZA 5.0)

Genes assigned to this bin (1):
- CsaV3_5G037100

MapMan bin: Vesicle trafficking > post-Golgi trafficking > clathrin coated vesicle (CCV) machinery > AP-3 cargo adaptor complex > small subunit sigma (AP3S)
Identifier: 22.3.1.4.4
Parent bin: Vesicle trafficking > post-Golgi trafficking > clathrin coated vesicle (CCV) machinery > AP-3 cargo adaptor complex
